# Coenzyme metabolism > tetrahydrofolate metabolism > dihydrofolate reductase

Organism: Acer truncatum
Source: MapMan bin assignment (PLAZA 5.0)

Genes assigned to this bin (3):
- Atru.chr5.3060
- Atru.chr13.422
- Atru.chr13.421

Identifier: 7.5.5
Parent bin: Coenzyme metabolism > tetrahydrofolate metabolism
